Organism: Acinetobacter stercoris. Proteins placed by automatic annotation (unreviewed entries).

Sub-pathway: protein N(6)-(lipoyl)lysine from octanoyl-[acyl-carrier-protein]
Step 1 of 2: lipoyl(octanoyl) transferase (EC 2.3.1.181). Genes: lipB (KPC_0542, A0A2U3MVE8)
  octanoyl-[ACP] + L-lysyl-[protein] = N(6)-octanoyl-L-lysyl-[protein] + holo-[ACP] + H(+) [RHEA:17665]
Step 2 of 2: lipoyl synthase (EC 2.8.1.8). Genes: lipA (KPC_1762, A0A2U3MYY4)
  [[Fe-S] cluster scaffold protein carrying a second [4Fe-4S](2+) cluster] + N(6)-octanoyl-L-lysyl-[protein] + 2 oxidized [2Fe-2S]-[ferredoxin] + 2 S-adenosyl-L-methionine + 4 H(+) = [[Fe-S] cluster scaffold protein] + N(6)-[(R)-dihydrolipoyl]-L-lysyl-[protein] + 4 Fe(3+) + 2 hydrogen sulfide + 2 5'-deoxyadenosine + 2 L-methionine + 2 reduced [2Fe-2S]-[ferredoxin] [RHEA:16585]

Pathway: protein lipoylation via endogenous pathway (protein modification) in Acinetobacter stercoris.
